# Mknk1
Organism: Mus musculus (translated from human by orthology)
Modification: phosphorylation
Protein name: MAP kinase-interacting serine/threonine-protein kinase 1

Substrates and sites (the sources may list a subunit or partner of the modifying enzyme):
1. Eif4e: Ser209 [PhosphoSite, SIGNOR; PMID 17724079]
2. Pla2g4a: Ser726 [PhosphoSite, SIGNOR; PMID 10978317]
3. Spry2: Ser111 [SIGNOR; PMID 19864419]; Ser120 [SIGNOR; PMID 19864419]